RNA biosynthesis > transcriptional regulation > transcription factor (SBP)
Quercus lobata, MapMan bin assignment (PLAZA 5.0)

Identifier: 15.5.18
Parent bin: RNA biosynthesis > transcriptional regulation

Genes assigned to this bin (21):
QL03p073536 QL06p052709 LOC115971534 QL06p006708 SPL8 LOC115962524 LOC115954683 SPL3 LOC115982169 QL10p020226 QL06p053871 LOC115953415 QL08p011874 LOC115982715 LOC115974731 LOC115958592 LOC115976416 LOC115993613 LOC115954591 QL04p035625 QL11p007033
